Protein modification > glycosylation > N-linked glycosylation > paucimannosidic N-glycan formation
Miscanthus sinensis, MapMan bin assignment (PLAZA 5.0)

Identifier: 18.1.1.7
Parent bin: Protein modification > glycosylation > N-linked glycosylation
Child terms with annotated genes: Protein modification > glycosylation > N-linked glycosylation > paucimannosidic N-glycan formation > beta-N-acetylhexosaminidase (HEXO) (10)

Protein modification > glycosylation > N-linked glycosylation > paucimannosidic N-glycan formation > beta-N-acetylhexosaminidase (HEXO) (10):
Misin01G433400 Misin02G434000 Misin03G316100 Misin04G344000 Misin05G360900 Misin06G353900 Misin16G013700 Misin16G141200 Misin17G017100 Misin17G142700
